Ubiquinone biosynthesis in Pelovirga terrestris

Class: Cofactor biosynthesis. Proteins placed by automatic annotation (unreviewed entries).

Member: demethylmenaquinone methyltransferase (EC 2.1.1.163). Genes: ubiE (ICT70_12335, A0A8J6QS35)
  a 2-demethylmenaquinol + S-adenosyl-L-methionine = a menaquinol + S-adenosyl-L-homocysteine + H(+) [RHEA:42640]
